# Inositol phosphate metabolism - Chenopodium album (lamb's quarters)
KEGG pathway calb00562
Organism: Chenopodium album (lamb's quarters)
The steps and any description are KEGG's general ones. This genome's genes are matched to them by orthology.
Only part of this genome's gene assignments is listed here.
Class: Metabolism > Carbohydrate metabolism

Inositol phosphate metabolism, Ins(1,3,4)P3 => phytate (module M00132, partly present)
(1) 1D-myo-Inositol 1,3,4-trisphosphate => 1D-myo-Inositol 1,3,4,6-tetrakisphosphate. ATP + 1D-myo-Inositol 1,3,4-trisphosphate <=> ADP + 1D-myo-Inositol 1,3,4,6-tetrakisphosphate (R03429, EC 2.7.1.159). Catalysed by inositol-1,3,4-trisphosphate 5/6-kinase / inositol-tetrakisphosphate 1-kinase: LOC145559209 (145559209), LOC145564204 (145564204), LOC145569399 (145569399), LOC145590147 (145590147), LOC145590856 (145590856), LOC145602837 (145602837), LOC145609082 (145609082), LOC145613408 (145613408), LOC145619364 (145619364), LOC145630258 (145630258), LOC145640170 (145640170), LOC145640933 (145640933).
(2) 1D-myo-Inositol 1,3,4,6-tetrakisphosphate => 1D-myo-Inositol 1,3,4,5,6-pentakisphosphate. ATP + 1D-myo-Inositol 1,3,4,6-tetrakisphosphate <=> ADP + 1D-myo-Inositol 1,3,4,5,6-pentakisphosphate (R03478, EC 2.7.1.140). Catalysed by inositol-polyphosphate multikinase: LOC145572010 (145572010), LOC145584591 (145584591).
(3) 1D-myo-Inositol 1,3,4,5,6-pentakisphosphate => Phytic acid. Reaction R05202.

Further reactions
- 1-Phosphatidyl-D-myo-inositol => 1-Phosphatidyl-1D-myo-inositol 4-phosphate. ATP + 1-Phosphatidyl-D-myo-inositol <=> ADP + 1-Phosphatidyl-1D-myo-inositol 4-phosphate (R03361, EC 2.7.1.67). Catalysed by phosphatidylinositol 4-kinase B: LOC145574361 (145574361), LOC145603674 (145603674), LOC145628672 (145628672).
- 1D-myo-Inositol 1,3,4-trisphosphate => D-myo-Inositol 3,4-bisphosphate. 1D-myo-Inositol 1,3,4-trisphosphate + H2O <=> D-myo-Inositol 3,4-bisphosphate + Orthophosphate (R03427, EC 3.1.3.57). Catalysed by 3'(2'), 5'-bisphosphate nucleotidase / inositol polyphosphate 1-phosphatase: LOC145562031 (145562031), LOC145562033 (145562033), LOC145600906 (145600906).
- 1D-myo-Inositol 3-phosphate => myo-Inositol. 1D-myo-Inositol 3-phosphate + H2O <=> myo-Inositol + Orthophosphate (R01187, EC 3.1.3.25). Catalysed by myo-inositol-1(or 4)-monophosphatase: LOC145567379 (145567379), LOC145597305 (145597305), LOC145600894 (145600894); inositol-phosphate phosphatase / L-galactose 1-phosphate phosphatase: LOC145579629 (145579629), LOC145611582 (145611582), LOC145636492 (145636492).
- 1-Phosphatidyl-D-myo-inositol => Inositol 1-phosphate. 1-Phosphatidyl-D-myo-inositol + H2O <=> Inositol 1-phosphate + 1,2-Diacyl-sn-glycerol (R03332, EC 3.1.4.3). Catalysed by phospholipase C: LOC145568644 (145568644), LOC145570083 (145570083), LOC145584390 (145584390), LOC145585519 (145585519), LOC145586643 (145586643), LOC145586809 (145586809), LOC145597845 (145597845), LOC145603443 (145603443), LOC145613509 (145613509), LOC145613564 (145613564), LOC145616300 (145616300), LOC145624643 (145624643), LOC145628500 (145628500), LOC145638363 (145638363), LOC145638364 (145638364), LOC145638365 (145638365).
- Inositol 1-phosphate => myo-Inositol. Inositol 1-phosphate + H2O <=> myo-Inositol + Orthophosphate (R01185, EC 3.1.3.25). Catalysed by myo-inositol-1(or 4)-monophosphatase: LOC145567379, LOC145597305, LOC145600894; inositol-phosphate phosphatase / L-galactose 1-phosphate phosphatase: LOC145579629, LOC145611582, LOC145636492.
- Glycerone phosphate => D-Glyceraldehyde 3-phosphate. D-Glyceraldehyde 3-phosphate <=> Glycerone phosphate (R01015, EC 5.3.1.1). Catalysed by triosephosphate isomerase (TIM): LOC145559049 (145559049), LOC145571595 (145571595), LOC145590022 (145590022), LOC145591223 (145591223), LOC145595152 (145595152), LOC145616560 (145616560), LOC145620291 (145620291), LOC145620328 (145620328), LOC145642342 (145642342).
- 1-Phosphatidyl-D-myo-inositol => 1-Phosphatidyl-1D-myo-inositol 3-phosphate. ATP + 1-Phosphatidyl-D-myo-inositol <=> ADP + 1-Phosphatidyl-1D-myo-inositol 3-phosphate (R03362, EC 2.7.1.137). Catalysed by phosphatidylinositol 3-kinase: LOC145582818 (145582818), LOC145600867 (145600867), LOC145641530 (145641530).
- 1-Phosphatidyl-1D-myo-inositol 3-phosphate => 1-Phosphatidyl-D-myo-inositol. 1-Phosphatidyl-1D-myo-inositol 3-phosphate + H2O <=> 1-Phosphatidyl-D-myo-inositol + Orthophosphate (R03363, EC 3.1.3.67). Catalysed by phosphatidylinositol-3,4,5-trisphosphate 3-phosphatase and dual-specificity protein phosphatase PTEN: LOC145558960 (145558960), LOC145561907 (145561907), LOC145589935 (145589935), LOC145600907 (145600907), LOC145619282 (145619282).
- Phosphatidylinositol-3,4,5-trisphosphate => 1-Phosphatidyl-D-myo-inositol 4,5-bisphosphate. Phosphatidylinositol-3,4,5-trisphosphate + H2O <=> 1-Phosphatidyl-D-myo-inositol 4,5-bisphosphate + Orthophosphate (R04513, EC 3.1.3.67). Catalysed by phosphatidylinositol-3,4,5-trisphosphate 3-phosphatase and dual-specificity protein phosphatase PTEN: LOC145558960, LOC145561907, LOC145589935, LOC145600907, LOC145619282.
- 1-Phosphatidyl-1D-myo-inositol 3,5-bisphosphate => 1-Phosphatidyl-1D-myo-inositol 3-phosphate. 1-Phosphatidyl-1D-myo-inositol 3,5-bisphosphate + H2O <=> 1-Phosphatidyl-1D-myo-inositol 3-phosphate + Orthophosphate (R12124, EC 3.1.3.-). Catalysed by phosphatidylinositol 3,5-bisphosphate 5-phosphatase: LOC145570167 (145570167), LOC145570739 (145570739), LOC145579992 (145579992), LOC145586929 (145586929), LOC145612368 (145612368), LOC145614400 (145614400), LOC145616690 (145616690), LOC145618539 (145618539), LOC145624377 (145624377), LOC145625470 (145625470), LOC145635799 (145635799), LOC145638673 (145638673).
- 1-Phosphatidyl-1D-myo-inositol 4-phosphate => 1-Phosphatidyl-D-myo-inositol. 1-Phosphatidyl-1D-myo-inositol 4-phosphate + H2O <=> 1-Phosphatidyl-D-myo-inositol + Orthophosphate (R11680, EC 3.1.3.-). Catalysed by phosphatidylinositol 4-phosphatase: LOC145557405 (145557405), LOC145562307 (145562307), LOC145567636 (145567636), LOC145596561 (145596561), LOC145597462 (145597462), LOC145600149 (145600149).
- 1D-myo-Inositol 1,4-bisphosphate => myo-Inositol 4-phosphate. 1D-myo-Inositol 1,4-bisphosphate + H2O <=> myo-Inositol 4-phosphate + Orthophosphate (R03393, EC 3.1.3.57). Catalysed by 3'(2'), 5'-bisphosphate nucleotidase / inositol polyphosphate 1-phosphatase: LOC145562031, LOC145562033, LOC145600906.
- myo-Inositol 4-phosphate => myo-Inositol. myo-Inositol 4-phosphate + H2O <=> myo-Inositol + Orthophosphate (R01186, EC 3.1.3.25). Catalysed by myo-inositol-1(or 4)-monophosphatase: LOC145567379, LOC145597305, LOC145600894; inositol-phosphate phosphatase / L-galactose 1-phosphate phosphatase: LOC145579629, LOC145611582, LOC145636492.
- D-myo-Inositol 1,4,5-trisphosphate => 1D-myo-Inositol 1,4,5,6-tetrakisphosphate. ATP + D-myo-Inositol 1,4,5-trisphosphate <=> ADP + 1D-myo-Inositol 1,4,5,6-tetrakisphosphate (R05800, EC 2.7.1.151). Catalysed by inositol-polyphosphate multikinase: LOC145572010, LOC145584591.
- 1D-myo-Inositol 1,4,5,6-tetrakisphosphate => 1D-myo-Inositol 1,3,4,5,6-pentakisphosphate. ATP + 1D-myo-Inositol 1,4,5,6-tetrakisphosphate <=> ADP + 1D-myo-Inositol 1,3,4,5,6-pentakisphosphate (R05801, EC 2.7.1.151). Catalysed by inositol-polyphosphate multikinase: LOC145572010, LOC145584591.
- 1D-myo-Inositol 1,3,4,5-tetrakisphosphate => D-myo-Inositol 1,4,5-trisphosphate. 1D-myo-Inositol 1,3,4,5-tetrakisphosphate + H2O <=> D-myo-Inositol 1,4,5-trisphosphate + Orthophosphate (R03434, EC 3.1.3.62). Catalysed by multiple inositol-polyphosphate phosphatase / 2,3-bisphosphoglycerate 3-phosphatase: LOC145592643 (145592643), LOC145594474 (145594474), LOC145642424 (145642424).
- 1D-myo-Inositol 1,3,4-trisphosphate => 1D-myo-Inositol 1,3,4,5-tetrakisphosphate. ATP + 1D-myo-Inositol 1,3,4-trisphosphate <=> ADP + 1D-myo-Inositol 1,3,4,5-tetrakisphosphate (R03428, EC 2.7.1.159). Catalysed by inositol-1,3,4-trisphosphate 5/6-kinase / inositol-tetrakisphosphate 1-kinase: LOC145559209, LOC145564204, LOC145569399, LOC145590147, LOC145590856, LOC145602837, LOC145609082, LOC145613408, LOC145619364, LOC145630258, LOC145640170, LOC145640933.
- Phytic acid => 1-Diphosinositol pentakisphosphate. ATP + Phytic acid <=> ADP + 1-Diphosinositol pentakisphosphate (R05799, EC 2.7.4.24). Catalysed by inositol-hexakisphosphate/diphosphoinositol-pentakisphosphate 1-kinase: LOC145586198 (145586198), LOC145593630 (145593630), LOC145641702 (145641702).
- 5-PP-InsP5 => 1D-myo-Inositol 1,5-bis(diphosphate) 2,3,4,6-tetrakisphosphate. ATP + 5-PP-InsP5 <=> ADP + 1D-myo-Inositol 1,5-bis(diphosphate) 2,3,4,6-tetrakisphosphate (R08964, EC 2.7.4.24). Catalysed by inositol-hexakisphosphate/diphosphoinositol-pentakisphosphate 1-kinase: LOC145586198, LOC145593630, LOC145641702.
- 1D-myo-Inositol 3,4,5,6-tetrakisphosphate <=> 1D-myo-Inositol 1,3,4,5,6-pentakisphosphate. ATP + 1D-myo-Inositol 3,4,5,6-tetrakisphosphate <=> ADP + 1D-myo-Inositol 1,3,4,5,6-pentakisphosphate (R03479, EC 2.7.1.134). Catalysed by inositol-1,3,4-trisphosphate 5/6-kinase / inositol-tetrakisphosphate 1-kinase: LOC145559209, LOC145564204, LOC145569399, LOC145590147, LOC145590856, LOC145602837, LOC145609082, LOC145613408, LOC145619364, LOC145630258, LOC145640170, LOC145640933.
- D-Glucose 6-phosphate <=> 1D-myo-Inositol 3-phosphate (R07324, EC 5.5.1.4). Catalysed by myo-inositol-1-phosphate synthase: LOC145561980 (145561980), LOC145562948 (145562948), LOC145600070 (145600070).
